Galactose metabolism in Amycolatopsis balhimycina DSM 5908

Class: Carbohydrate metabolism. Proteins placed by automatic annotation (unreviewed entries).

Member: UDP-glucose--hexose-1-phosphate uridylyltransferase (EC 2.7.7.12). Genes: galT (DMA12_21290, A0A428WHE5)
  alpha-D-galactose 1-phosphate + UDP-alpha-D-glucose = alpha-D-glucose 1-phosphate + UDP-alpha-D-galactose [RHEA:13989]
Member: UDP-glucose 4-epimerase (EC 5.1.3.2). Genes: galE (DMA12_28325, A0A428WA94)
  UDP-alpha-D-glucose = UDP-alpha-D-galactose [RHEA:22168]
